N(7)-methylguanine-tRNA biosynthesis in Pseudochelatococcus contaminans

Class: tRNA modification. Proteins placed by automatic annotation (unreviewed entries).

Member: tRNA (guanine(46)-N(7))-methyltransferase (EC 2.1.1.33). Genes: trmB (FHS81_003119, A0A7W6EIE8)
  guanosine(46) in tRNA + S-adenosyl-L-methionine = N(7)-methylguanosine(46) in tRNA + S-adenosyl-L-homocysteine [RHEA:42708]
